EMBL GEMs Prauserella rugosa NRRL B 2295: Cysteine Metabolism
Organism: Prauserella rugosa NRRL B 2295
8 reactions and 16 genes.
The model file names no subsystems; reactions are grouped by the subsystem or pathway that their identifiers have in BiGG, VMH, KEGG or MetaCyc, so a group may be only a fragment of its pathway.

reaction | equation | compartment | EC | gene rule | PMID
AMPTASECG: Alanyl aminopeptidase (cys-gly) | Cys-Gly + H2O -> L-Cysteine + Glycine | cytosol | 3.4.13.18 | WP_030532408.1 or WP_030533174.1 | -
CYSDS: Cysteine Desulfhydrase | L-Cysteine + H2O -> Hydrogen sulfide + Ammonium + Pyruvate | cytosol | 4.4.1.8 | WP_030530147.1 | -
CYSS: Cysteine synthase | O-Acetyl-L-serine + Hydrogen sulfide -> Acetate + L-Cysteine + H+ | cytosol | 2.5.1.65 | WP_030534294.1 or WP_051757476.1 or WP_051757786.1 or WP_051758039.1 | -
SADT2: Sulfate adenyltransferase | ATP + GTP + H2O + Sulfate -> Adenosine 5'-phosphosulfate + GDP + Phosphate + Diphosphate | cytosol | 2.7.7.4 | WP_030532891.1 or (WP_030532474.1 and WP_030532475.1) | -
ADSK: Adenylyl-sulfate kinase | Adenosine 5'-phosphosulfate + ATP -> ADP + H+ + 3'-Phosphoadenylyl sulfate | cytosol | 2.7.1.25 | WP_084705611.1 or (WP_030532474.1 and WP_030532475.1) | -
PAPSR: Phosphoadenylyl-sulfate reductase (thioredoxin) | 3'-Phosphoadenylyl sulfate + Reduced thioredoxin -> 2 H+ + Adenosine 3',5'-bisphosphate + Sulfite + Oxidized thioredoxin | cytosol | 1.8.4.8 | WP_030532476.1 or WP_030534541.1 | -
BPNT: 3',5'-bisphosphate nucleotidase | H2O + Adenosine 3',5'-bisphosphate -> AMP + Phosphate | cytosol | 3.1.3.7 | WP_030531516.1 or WP_030533858.1 | -
SERAT: Serine O-acetyltransferase | Acetyl-CoA + L-Serine <-> O-Acetyl-L-serine + Coenzyme A | cytosol | 2.3.1.30 | WP_030530563.1 | -

Genes: WP_084705611.1, WP_030532474.1, WP_030532475.1, WP_030532408.1, WP_030533174.1, WP_030531516.1, WP_030533858.1, WP_030530147.1, WP_030534294.1, WP_051757476.1, WP_051757786.1, WP_051758039.1, WP_030532476.1, WP_030534541.1, WP_030532891.1, WP_030530563.1